EMBL GEMs Sinomicrobium oceani CGMCC 1 12145: Transport, Outer Membrane
Organism: Sinomicrobium oceani CGMCC 1 12145
19 reactions and 8 genes.
The model file names no subsystems; reactions are grouped by the subsystem or pathway that their identifiers have in BiGG, VMH, KEGG or MetaCyc, so a group may be only a fragment of its pathway.

1. 3-methylbutanoic acid transport via diffusion (extracellular to periplasm) (3MBtex)
   3-Methylbutanoic acid [extracellular space] ⇌ 3-Methylbutanoic acid [periplasm]
   Genes: WP_072316780.1 or WP_072317018.1

2. 3OXOADPt LPAREN ex RPAREN (3OXOADPt_ex)
   3-Oxoadipate [extracellular space] ⇌ 3-Oxoadipate [periplasm]

3. 4-hydroxybenzaldehyde transport via diffusion (extracellular to periplasm) (4HBALDtex)
   4-Hydroxybenzaldehyde [extracellular space] ⇌ 4-Hydroxybenzaldehyde [periplasm]
   Genes: WP_072316780.1 or WP_072317018.1

4. 4-Hydroxybenzoate transport (extracellular) (4HBZtex)
   4-Hydroxybenzoate [extracellular space] ⇌ 4-Hydroxybenzoate [periplasm]
   Genes: WP_072316780.1 or WP_072317018.1

5. Arsenate transporter (extracellular to periplasm) (ASO4tex)
   Arsenate [extracellular space] ⇌ Arsenate [periplasm]
   Genes: WP_072316780.1 or WP_072317018.1

6. Benzaldehyde transport via diffusion (Extra-organism to periplasm) (BZALtex)
   Benzaldehyde [periplasm] ⇌ Benzaldehyde [extracellular space]
   Genes: WP_072316780.1 or WP_072317018.1

7. CHOLS LPAREN ex RPAREN (CHOLS_ex)
   Choline sulfate [extracellular space] ⇌ Choline sulfate [periplasm]
   Genes: WP_072317947.1

8. Guanine transport via diffusion (extracellular to periplasm) (GUAtex)
   Guanine [extracellular space] ⇌ Guanine [periplasm]
   Genes: WP_072316780.1 or WP_072317018.1

9. Hexadecanoate transport via facilitated irreversible diffusion (extracellular to periplasm) (HDCAtexi)
   Hexadecanoate (n-C16:0) [extracellular space] → Hexadecanoate (n-C16:0) [periplasm]
   Genes: WP_072315524.1

10. 4-hydroxyphenylacetate transport via diffusion (extracellular to periplasm) (HPAtex)
   4-Hydroxyphenylacetate [extracellular space] ⇌ 4-Hydroxyphenylacetate [periplasm]
   Genes: WP_072317047.1

11. Isobutyrate transport via diffusion (extracellular to periplasm) (IBTtex)
   Isobutyrate [extracellular space] ⇌ Isobutyrate [periplasm]
   Genes: WP_072316780.1 or WP_072317018.1

12. KDO(2)-lipid IV A transport via vector (periplasm to extracellular) (K2L4Atex)
   KDO(2)-lipid IV(A) [periplasm] → KDO(2)-lipid IV(A) [extracellular space]

13. Oxalate:Formate antiporter (extracellular to periplasm) (OXFOtex)
   Oxalate [extracellular space] ⇌ Oxalate [periplasm]
   Genes: WP_072316780.1 or WP_072317018.1

14. Toluene  outer membrane porin transport (TOLtex)
   Toluene [extracellular space] ⇌ Toluene [periplasm]
   Genes: WP_072315524.1 or WP_072316780.1 or WP_072317018.1

15. Tetradecenoate transport via facilitated irreversible diffusion (extracellular to periplasm) (TTDCEAtexi)
   Tetradecenoate (n-C14:1) [extracellular space] → Tetradecenoate (n-C14:1) [periplasm]
   Genes: WP_072315524.1

16. Novobiocin transport via diffusion (extracellular to periplasm) (NOVBCNtex)
   Novobiocin [extracellular space] ⇌ Novobiocin [periplasm]
   Genes: none (spontaneous)

17. Novobiocin transport via TolC system (NOVBCNtpp)
   H+ [periplasm] + Novobiocin [periplasm] → H+ [cytosol] + Novobiocin [extracellular space]
   Genes: WP_072315935.1 and WP_072319120.1 and WP_083564767.1

18. Rifampin transport via diffusion (extracellular to periplasm) (RFAMPtex)
   Rifampin [extracellular space] ⇌ Rifampin [periplasm]
   Genes: none (spontaneous)

19. Rifampin transport via TolC system (RFAMPtpp)
   H+ [periplasm] + Rifampin [periplasm] → H+ [cytosol] + Rifampin [extracellular space]
   Genes: WP_072315935.1 and WP_072319120.1 and WP_083564767.1